Organism: Acidipropionibacterium jensenii. Proteins placed by automatic annotation (unreviewed entries).

Sub-pathway: L-threonine from L-aspartate
Step 1 of 5: aspartate kinase (EC 2.7.2.4). Genes: lysC (NCTC13652_01136, A0A3S4YNN7)
  L-aspartate + ATP = 4-phospho-L-aspartate + ADP [RHEA:23776]
Step 3 of 5: homoserine dehydrogenase (EC 1.1.1.3). Genes: hom (NCTC13652_00909, A0A3S4YNB3)
  L-homoserine + NAD(+) = L-aspartate 4-semialdehyde + NADH + H(+) [RHEA:15757]
  L-homoserine + NADP(+) = L-aspartate 4-semialdehyde + NADPH + H(+) [RHEA:15761]
Step 4 of 5: homoserine kinase (EC 2.7.1.39). Genes: thrB (NCTC13652_00908, A0A3S4UWX3)
  L-homoserine + ATP = O-phospho-L-homoserine + ADP + H(+) [RHEA:13985]

Pathway: L-threonine biosynthesis (amino-acid biosynthesis) in Acidipropionibacterium jensenii.
